Gut microbiome atlas model msp_1233: Exchange and demand reactions
Organism: unclassified RF39 Mollicutes (metagenomic species pangenome msp_1233)
118 reactions.

Boundary reactions, boundary, both ways: Cl-; Cu2+; Mg; Ca2+; H2O; H2; Fe2+; fe3; L-Alanine; L-Arginine; L-Asparagine; L-Aspartate; L-Cysteine; L-Glutamate; L-Glutamine; L-Histidine; L-Isoleucine; L-Leucine; L-Lysine; L-Methionine; L-Phenylalanine; L-Threonine; L-Tryptophan; L-Tyrosine; L-Valine; Glycine; L-Proline; Mn2+; Co2+; Folate; H+; Zn2+; L-Serine.
Boundary reactions, boundary, closed by default: Sulfate; NH3; Nitrite; O2; H2S; Cytidine; Cytosine; D-Alanine; Deoxyguanosine; Deoxyinosine; Deoxyuridine; Glycerol; GSH; Guanine; Homocysteine; L-Inositol; PPi; XAN; 5'-Deoxyadenosine; Citrate; Cys-Gly; Glycolaldehyde; Methanol; N-Acetyl-D-glucosamine; Putrescine; Sorbitol; Spermidine; Thiamin; Oxidized glutathione; Adenine; Nicotinamide; D-Glutamate; N-Acetyl-D-mannosamine; Siroheme; Menaquinone 7; 2-Demethylmenaquinone 8; Menaquinone 8; Ubiquinone-8; ABEE; Nicotinamide ribonucleotide; 1,2-Diacyl-sn-glycerol dioctadecanoyl; L-Fucose; Amylose; Melitose; H2O2; Sulfite.
Boundary reactions, boundary, leaves the system: Biomass; Butyrate; D-Lactate; Ethanol; Formate; L-Lactate; Propionate; CO2; Acetate; Succinate; Acetaldehyde; Choline; Acetoacetate; Fumarate; indol; Isovaleric acid.
Boundary reactions, boundary, enters the system: Phosphate; D-Glucose; Adenosine; AMP; Deoxyadenosine; D-Ribose; Heme; HYXN; Inosine; LACT; Maltose; Niacin; Pyridoxal; Riboflavin; Sucrose; Uracil; Uridine; PAN; D-Fructose; D-Mannose; beta D-Galactose; Starch; Melibiose.